# Non-homologous end-joining - Prunus persica (peach)
KEGG pathway pper03450
Organism: Prunus persica (peach) (Eukaryotes > Plants > Eudicots > Rose family)
Projected from a reference pathway through KEGG orthologs, so not all of it need apply to this organism.
Class: Genetic Information Processing > Replication and repair

Nonhomologous end joining (NHEJ) eliminates DNA double-strand breaks (DSBs) by direct ligation. NHEJ involves binding of the KU heterodimer to double-stranded DNA ends, recruitment of DNA-PKcs (MRX complex in yeast), processing of ends, and recruitment of the DNA ligase IV (LIG4)-XRCC4 complex, which brings about ligation. A recent study shows that bacteria accomplish NHEJ using just two proteins (Ku and DNA ligase), whereas eukaryotes require many factors. NHEJ repairs DSBs at all stages of the cell cycle, bringing about the ligation of two DNA DSBs without the need for sequence homology, and so is error-prone.

Genes:
- 18791148: ATP-dependent DNA helicase 2 subunit KU70 [K10884]
- 18786622: ATP-dependent DNA helicase 2 subunit KU80 isoform X1 [K10885]
- 18790721: DNA polymerase lambda isoform X1 [K03512; EC 2.7.7.7, 4.2.99.-]
- 18792250: DNA ligase 4 isoform X1 [K10777; EC 6.5.1.1]
- 18789396: DNA repair protein XRCC4 isoform X1 [K10886]
- 18790916: DNA repair protein RAD50 [K10866; EC 3.6.-.-]
- 18779038: double-strand break repair protein MRE11 isoform X1 [K10865]
- 18774103: flap endonuclease 1 isoform X2 [K04799; EC 3.1.-.-]
